Shoot gravitropism: development, growth, and architecture of shoot in response to gravity

Organism: Olea europaea var. sylvestris
Source: Plant Reactome R-OES-9924422; GO: gravitropism (GO:0009630)

Inferred computationally, by protein orthology, from the curated rice pathway; names of forms and residue numbers follow that pathway's proteins.

Part of: Gravitropism under normal or artificial gravity environments
Contains the pathways:
- Gravity sensing and statolith sedimentation
- Strigolactone signaling
- Strigolactone-mediated axillary bud dormancy and suppression of tillering
- Shoot (tiller) formation and regulation of tiller angle

Genes (sub-pathways included) (74): OE9A000684, OE9A000852, OE9A001033, OE9A001997, OE9A002324, OE9A006344, OE9A008031, OE9A009520, OE9A009764, OE9A009947, OE9A017148, OE9A021429, OE9A023729, OE9A024640, OE9A024788, OE9A026037, OE9A026706, OE9A028502, OE9A029229, OE9A029806, OE9A032830, OE9A032959, OE9A033227, OE9A034041, OE9A034303, OE9A035286, OE9A035685, OE9A037854, OE9A039238, OE9A039686, OE9A041857, OE9A042452, OE9A044974, OE9A045258, OE9A048000, OE9A050266, OE9A053315, OE9A053678, OE9A054156, OE9A055031, OE9A055568, OE9A055690, OE9A061516, OE9A064932, OE9A066477, OE9A067471, OE9A069176, OE9A071649, OE9A076418, OE9A079632, OE9A080671, OE9A085192, OE9A086519, OE9A087446, OE9A088288, OE9A091202, OE9A091888, OE9A092914, OE9A095735, OE9A095886, OE9A096942, OE9A097441, OE9A100166, OE9A102988, OE9A103316, OE9A104265, OE9A106086, OE9A106527, OE9A107436, OE9A110678, OE9A110924, OE9A112182, OE9A117529, OE9A120998